L-leucine biosynthesis in Acetohalobium arabaticum DSM 5501

Class: Amino-acid biosynthesis. Proteins placed by automatic annotation (unreviewed entries).

Sub-pathway: L-leucine from 3-methyl-2-oxobutanoate
Step 1 of 4: 2-isopropylmalate synthase (EC 2.3.3.13). Genes: leuA (Acear_0208, D9QTJ5)
  3-methyl-2-oxobutanoate + acetyl-CoA + H2O = (2S)-2-isopropylmalate + CoA + H(+) [RHEA:21524]
Step 2 of 4: 3-isopropylmalate dehydratase (EC 4.2.1.33). Genes: leuC (Acear_0209, D9QTJ6), leuD (Acear_0210, D9QTJ7)
  (2R,3S)-3-isopropylmalate = (2S)-2-isopropylmalate [RHEA:32287]
Step 4 of 4: branched-chain-amino-acid transaminase (EC 2.6.1.42). Genes: ilvE (Acear_2307, D9QUI7)
  L-leucine + 2-oxoglutarate = 4-methyl-2-oxopentanoate + L-glutamate [RHEA:18321]
  L-valine + 2-oxoglutarate = 3-methyl-2-oxobutanoate + L-glutamate [RHEA:24813]
  L-isoleucine + 2-oxoglutarate = (S)-3-methyl-2-oxopentanoate + L-glutamate [RHEA:24801]
Step 4 of 4: branched-chain-amino-acid transaminase (EC 2.6.1.42). Genes: ilvE (Acear_1067, D9QQ02)
  L-isoleucine + 2-oxoglutarate = (S)-3-methyl-2-oxopentanoate + L-glutamate [RHEA:24801]
  L-valine + 2-oxoglutarate = 3-methyl-2-oxobutanoate + L-glutamate [RHEA:24813]
  L-leucine + 2-oxoglutarate = 4-methyl-2-oxopentanoate + L-glutamate [RHEA:18321]
